Organism: Chara braunii
Source: MapMan bin assignment (PLAZA 5.0)

Genes assigned to this bin (3):
- CBR_g49890
- CBR_g6653
- CBR_g9148

MapMan bin: Multi-process regulation > RAM (Regulation of Ace2 and Morphogenesis) signalling > scaffold component (MO25)
Identifier: 27.12.4
Parent bin: Multi-process regulation > RAM (Regulation of Ace2 and Morphogenesis) signalling
